# Valine, leucine and isoleucine degradation - Agrobacterium sp. 33MFTa1.1
KEGG pathway agt00280
Organism: Agrobacterium sp. 33MFTa1.1 (Prokaryotes > Bacteria > Alphaproteobacteria > Agrobacterium)
Genes are placed on KEGG's reference pathway by orthology. The organism may not use every step.
Class: Metabolism > Amino acid metabolism

Propanoyl-CoA metabolism, propanoyl-CoA => succinyl-CoA (module M00741, complete in this genome):
Step 1: Propanoyl-CoA => (S)-Methylmalonyl-CoA. ATP + Propanoyl-CoA + HCO3- <=> ADP + Orthophosphate + (S)-Methylmalonyl-CoA (R01859, EC 6.4.1.3). Catalysed by propionyl-CoA carboxylase alpha subunit: EYD00_16620; propionyl-CoA carboxylase beta subunit: EYD00_16640; acetyl-CoA/propionyl-CoA/long-chain acyl-CoA carboxylase, biotin carboxylase, biotin carboxyl carrier protein: EYD00_18585.
Step 2: (S)-Methylmalonyl-CoA <=> (R)-Methylmalonyl-CoA. (R)-Methylmalonyl-CoA <=> (S)-Methylmalonyl-CoA (R02765, EC 5.1.99.1). Catalysed by methylmalonyl-CoA/ethylmalonyl-CoA epimerase: mce (EYD00_16610).
Step 3: (R)-Methylmalonyl-CoA <=> Succinyl-CoA (R00833, EC 5.4.99.2). Catalysed by methylmalonyl-CoA mutase: EYD00_16615.

Leucine degradation, leucine => acetoacetate + acetyl-CoA (module M00036, partly present):
Step 1: L-Leucine <=> 4-Methyl-2-oxopentanoate. L-Leucine + 2-Oxoglutarate <=> 4-Methyl-2-oxopentanoate + L-Glutamate (R01090, EC 2.6.1.42). Catalysed by branched-chain amino acid aminotransferase: EYD00_02640.
Step 2: 4-Methyl-2-oxopentanoate + Enzyme N6-(lipoyl)lysine => [Dihydrolipoyllysine-residue (2-methylpropanoyl)transferase] S-(3-methylbutanoyl)dihydrolipoyllysine. 4-Methyl-2-oxopentanoate + Thiamin diphosphate <=> 3-Methyl-1-hydroxybutyl-ThPP + CO2 (R07601, EC 1.2.4.4). Catalysed by 2-oxoisovalerate dehydrogenase E1 component subunit alpha: EYD00_16160; 2-oxoisovalerate dehydrogenase E1 component subunit beta: EYD00_16155. Then: 3-Methyl-1-hydroxybutyl-ThPP + Enzyme N6-(lipoyl)lysine <=> [Dihydrolipoyllysine-residue (2-methylpropanoyl)transferase] S-(3-methylbutanoyl)dihydrolipoyllysine + Thiamin diphosphate (R07602, EC 1.2.4.4). Catalysed by 2-oxoisovalerate dehydrogenase E1 component subunit alpha: EYD00_16160; 2-oxoisovalerate dehydrogenase E1 component subunit beta: EYD00_16155.
Step 3: [Dihydrolipoyllysine-residue (2-methylpropanoyl)transferase] S-(3-methylbutanoyl)dihydrolipoyllysine => 3-Methylbutanoyl-CoA + Enzyme N6-(dihydrolipoyl)lysine. 3-Methylbutanoyl-CoA + Enzyme N6-(dihydrolipoyl)lysine <=> CoA + [Dihydrolipoyllysine-residue (2-methylpropanoyl)transferase] S-(3-methylbutanoyl)dihydrolipoyllysine (R04097, EC 2.3.1.168). Catalysed by 2-oxoisovalerate dehydrogenase E2 component (dihydrolipoyl transacylase): EYD00_16150.
Step 4: Enzyme N6-(dihydrolipoyl)lysine => Enzyme N6-(lipoyl)lysine. Enzyme N6-(dihydrolipoyl)lysine + NAD+ <=> Enzyme N6-(lipoyl)lysine + NADH + H+ (R07618, EC 1.8.1.4). Catalysed by dihydrolipoyl dehydrogenase: lpdA (EYD00_05260), EYD00_11240.
Step 5: From the product of step 3: 3-Methylbutanoyl-CoA => 3-Methylcrotonyl-CoA. 3-Methylbutanoyl-CoA + FAD <=> 3-Methylcrotonyl-CoA + FADH2 (R04095, EC 1.3.8.4, 1.3.8.7). Catalysed by acyl-CoA dehydrogenase: EYD00_10945; isovaleryl-CoA dehydrogenase: EYD00_16175.
Step 6: 3-Methylcrotonyl-CoA => 3-Methylglutaconyl-CoA. ATP + 3-Methylcrotonyl-CoA + HCO3- <=> ADP + Orthophosphate + 3-Methylglutaconyl-CoA (R04138, EC 6.4.1.4). Catalysed by 3-methylcrotonyl-CoA carboxylase alpha subunit: EYD00_16185; 3-methylcrotonyl-CoA carboxylase beta subunit: EYD00_16180.
Step 7: 3-Methylglutaconyl-CoA <=> (S)-3-Hydroxy-3-methylglutaryl-CoA. Reaction R02085. No gene is listed for this step.
Step 8: (S)-3-Hydroxy-3-methylglutaryl-CoA => Acetoacetate. (S)-3-Hydroxy-3-methylglutaryl-CoA <=> Acetyl-CoA + Acetoacetate (R01360, EC 4.1.3.4). Catalysed by hydroxymethylglutaryl-CoA lyase: EYD00_16190.

Further reactions:
3-Methyl-2-oxobutanoic acid + Thiamin diphosphate => 2-Methyl-1-hydroxypropyl-ThPP. 3-Methyl-2-oxobutanoic acid + Thiamin diphosphate <=> 2-Methyl-1-hydroxypropyl-ThPP + CO2 (R07599, EC 1.2.4.4). Catalysed by 2-oxoisovalerate dehydrogenase E1 component subunit alpha: EYD00_16160; 2-oxoisovalerate dehydrogenase E1 component subunit beta: EYD00_16155.
2-Methyl-1-hydroxypropyl-ThPP + Enzyme N6-(lipoyl)lysine <=> [Dihydrolipoyllysine-residue (2-methylpropanoyl)transferase] S-(2-methylpropanoyl)dihydrolipoyllysine + Thiamin diphosphate (R07600, EC 1.2.4.4). Catalysed by 2-oxoisovalerate dehydrogenase E1 component subunit alpha: EYD00_16160; 2-oxoisovalerate dehydrogenase E1 component subunit beta: EYD00_16155.
(S)-3-Methyl-2-oxopentanoic acid + Thiamin diphosphate => 2-Methyl-1-hydroxybutyl-ThPP. (S)-3-Methyl-2-oxopentanoic acid + Thiamin diphosphate <=> 2-Methyl-1-hydroxybutyl-ThPP + CO2 (R07603, EC 1.2.4.4). Catalysed by 2-oxoisovalerate dehydrogenase E1 component subunit alpha: EYD00_16160; 2-oxoisovalerate dehydrogenase E1 component subunit beta: EYD00_16155.
Enzyme N6-(lipoyl)lysine + 2-Methyl-1-hydroxybutyl-ThPP => [Dihydrolipoyllysine-residue (2-methylpropanoyl)transferase] S-(2-methylbutanoyl)dihydrolipoyllysine + Thiamin diphosphate. 2-Methyl-1-hydroxybutyl-ThPP + Enzyme N6-(lipoyl)lysine <=> [Dihydrolipoyllysine-residue (2-methylpropanoyl)transferase] S-(2-methylbutanoyl)dihydrolipoyllysine + Thiamin diphosphate (R07604, EC 1.2.4.4). Catalysed by 2-oxoisovalerate dehydrogenase E1 component subunit alpha: EYD00_16160; 2-oxoisovalerate dehydrogenase E1 component subunit beta: EYD00_16155.
[Dihydrolipoyllysine-residue (2-methylpropanoyl)transferase] S-(2-methylbutanoyl)dihydrolipoyllysine => (S)-2-Methylbutanoyl-CoA + Enzyme N6-(dihydrolipoyl)lysine. (S)-2-Methylbutanoyl-CoA + Enzyme N6-(dihydrolipoyl)lysine <=> CoA + [Dihydrolipoyllysine-residue (2-methylpropanoyl)transferase] S-(2-methylbutanoyl)dihydrolipoyllysine (R03174, EC 2.3.1.168). Catalysed by 2-oxoisovalerate dehydrogenase E2 component (dihydrolipoyl transacylase): EYD00_16150.
(S)-2-Methylbutanoyl-CoA => 2-Methylbut-2-enoyl-CoA. (S)-2-Methylbutanoyl-CoA + Acceptor <=> 2-Methylbut-2-enoyl-CoA + Reduced acceptor (R03172, EC 1.3.8.1, 1.3.8.7). Catalysed by butyryl-CoA dehydrogenase: EYD00_16165; acyl-CoA dehydrogenase: EYD00_10945.
2-Methylbut-2-enoyl-CoA => (2S,3S)-3-Hydroxy-2-methylbutanoyl-CoA. (2S,3S)-3-Hydroxy-2-methylbutanoyl-CoA <=> 2-Methylbut-2-enoyl-CoA + H2O (R04204, EC 4.2.1.17). Catalysed by enoyl-CoA hydratase: EYD00_13825; 3-hydroxyacyl-CoA dehydrogenase / enoyl-CoA hydratase / 3-hydroxybutyryl-CoA epimerase: EYD00_00685.
(2S,3S)-3-Hydroxy-2-methylbutanoyl-CoA <=> 2-Methylacetoacetyl-CoA. (2S,3S)-3-Hydroxy-2-methylbutanoyl-CoA + NAD+ <=> 2-Methylacetoacetyl-CoA + NADH + H+ (R04203, EC 1.1.1.35). Catalysed by 3-hydroxyacyl-CoA dehydrogenase / enoyl-CoA hydratase / 3-hydroxybutyryl-CoA epimerase: EYD00_00685.
Acetyl-CoA <=> Acetoacetyl-CoA. 2 Acetyl-CoA <=> CoA + Acetoacetyl-CoA (R00238, EC 2.3.1.9). Catalysed by acetyl-CoA C-acetyltransferase: EYD00_00680, EYD00_10730, EYD00_11930.
[Dihydrolipoyllysine-residue (2-methylpropanoyl)transferase] S-(2-methylpropanoyl)dihydrolipoyllysine => 2-Methylpropanoyl-CoA + Enzyme N6-(dihydrolipoyl)lysine. 2-Methylpropanoyl-CoA + Enzyme N6-(dihydrolipoyl)lysine <=> CoA + [Dihydrolipoyllysine-residue (2-methylpropanoyl)transferase] S-(2-methylpropanoyl)dihydrolipoyllysine (R02662, EC 2.3.1.168). Catalysed by 2-oxoisovalerate dehydrogenase E2 component (dihydrolipoyl transacylase): EYD00_16150.
2-Methylpropanoyl-CoA => 2-Methylprop-2-enoyl-CoA. 2-Methylpropanoyl-CoA + Acceptor <=> 2-Methylprop-2-enoyl-CoA + Reduced acceptor (R02661, EC 1.3.8.1, 1.3.8.7). Catalysed by butyryl-CoA dehydrogenase: EYD00_16165; acyl-CoA dehydrogenase: EYD00_10945.
2-Methylprop-2-enoyl-CoA => (S)-3-Hydroxyisobutyryl-CoA. 2-Methylprop-2-enoyl-CoA + H2O <=> (S)-3-Hydroxyisobutyryl-CoA (R04224, EC 4.2.1.17). Catalysed by enoyl-CoA hydratase: EYD00_13825; 3-hydroxyacyl-CoA dehydrogenase / enoyl-CoA hydratase / 3-hydroxybutyryl-CoA epimerase: EYD00_00685.
(S)-3-Hydroxyisobutyrate <=> (S)-Methylmalonate semialdehyde. (S)-3-Hydroxyisobutyrate + NAD+ <=> (S)-Methylmalonate semialdehyde + NADH + H+ (R05066, EC 1.1.1.31). Catalysed by 3-hydroxyisobutyrate dehydrogenase: EYD00_23755, mmsB (EYD00_19945).
(S)-Methylmalonate semialdehyde => Methylmalonate. (S)-Methylmalonate semialdehyde + NAD+ + H2O <=> Methylmalonate + NADH + H+ (R03869, EC 1.2.1.3). Catalysed by aldehyde dehydrogenase (NAD+): EYD00_24075, EYD00_20665, EYD00_23190.
3-Methylcrotonyl-CoA <=> 3-Hydroxyisovaleryl-CoA. 3-Hydroxyisovaleryl-CoA <=> 3-Methylcrotonyl-CoA + H2O (R04137, EC 4.2.1.17). Catalysed by enoyl-CoA hydratase: EYD00_13825; 3-hydroxyacyl-CoA dehydrogenase / enoyl-CoA hydratase / 3-hydroxybutyryl-CoA epimerase: EYD00_00685.
Acetoacetate => Acetoacetyl-CoA. ATP + Acetoacetate + CoA <=> AMP + Diphosphate + Acetoacetyl-CoA (R01357, EC 6.2.1.16). Catalysed by acetoacetyl-CoA synthetase: EYD00_19950.
L-Valine <=> 3-Methyl-2-oxobutanoic acid. L-Valine + 2-Oxoglutarate <=> 3-Methyl-2-oxobutanoic acid + L-Glutamate (R01214, EC 2.6.1.42). Catalysed by branched-chain amino acid aminotransferase: EYD00_02640.
2-Methyl-3-oxopropanoate => Propanoyl-CoA. 2-Methyl-3-oxopropanoate + CoA + NAD+ <=> Propanoyl-CoA + CO2 + NADH + H+ (R00922, EC 1.2.1.27). Catalysed by malonate-semialdehyde dehydrogenase (acetylating) / methylmalonate-semialdehyde dehydrogenase: EYD00_13250.
L-Isoleucine <=> (S)-3-Methyl-2-oxopentanoic acid. L-Isoleucine + 2-Oxoglutarate <=> (S)-3-Methyl-2-oxopentanoic acid + L-Glutamate (R02199, EC 2.6.1.42). Catalysed by branched-chain amino acid aminotransferase: EYD00_02640.
L-3-Aminoisobutanoate <=> (S)-Methylmalonate semialdehyde. L-Alanine + (S)-Methylmalonate semialdehyde <=> Pyruvate + L-3-Aminoisobutanoate (R04187, EC 2.6.1.18). Catalysed by beta-alanine--pyruvate transaminase: EYD00_21175.

Compounds on the reference map, across all species:
Acetyl-CoA; Thiamin diphosphate; Succinyl-CoA; Propanoyl-CoA; L-Leucine; 3-Methyl-2-oxobutanoic acid; Acetoacetate; L-Valine; 4-Methyl-2-oxopentanoate; Acetoacetyl-CoA; 2-Methyl-3-oxopropanoate; (S)-3-Hydroxy-3-methylglutaryl-CoA; L-Isoleucine; 2-Methylpropanoyl-CoA; (S)-3-Methyl-2-oxopentanoic acid; (S)-Methylmalonyl-CoA; (R)-3-Amino-2-methylpropanoate; (R)-Methylmalonyl-CoA; Methylmalonate; 3-Methylbutanoyl-CoA; 3-Methylcrotonyl-CoA; 3-Methylglutaconyl-CoA; L-3-Aminoisobutanoate; 2-Methylacetoacetyl-CoA; 2-Methylbut-2-enoyl-CoA; 2-Methylprop-2-enoyl-CoA; (2S,3S)-3-Hydroxy-2-methylbutanoyl-CoA; Branched chain fatty acid; 3-Hydroxyisovaleryl-CoA; (S)-3-Hydroxyisobutyryl-CoA; (S)-3-Hydroxyisobutyrate; (S)-Methylmalonate semialdehyde; Enzyme N6-(lipoyl)lysine; Enzyme N6-(dihydrolipoyl)lysine; 3-Methyl-1-hydroxybutyl-ThPP; [Dihydrolipoyllysine-residue (2-methylpropanoyl)transferase] S-(3-methylbutanoyl)dihydrolipoyllysine; 2-Methyl-1-hydroxypropyl-ThPP; [Dihydrolipoyllysine-residue (2-methylpropanoyl)transferase] S-(2-methylpropanoyl)dihydrolipoyllysine; 2-Methyl-1-hydroxybutyl-ThPP; [Dihydrolipoyllysine-residue (2-methylpropanoyl)transferase] S-(2-methylbutanoyl)dihydrolipoyllysine; (S)-2-Methylbutanoyl-CoA; 3-Hydroxyisovalerate

Modules complete in this genome:
Propanoyl-CoA metabolism, propanoyl-CoA => succinyl-CoA (M00741)

Related pathways:
Citrate cycle (TCA cycle); Pyrimidine metabolism; Valine, leucine and isoleucine biosynthesis; Propanoate metabolism; Terpenoid backbone biosynthesis
